Organism: Coffea canephora

Inferred computationally, by protein orthology, from the curated rice pathway; names of forms and residue numbers follow that pathway's proteins.

Steps:

Step 1: homogalacturonan + UDP-xyl => xylogalacturonan + UDP
Reaction: homogalacturonan + UDP-Xyl -> xylogalacturonan + UDP
Compartment: Golgi lumen
Catalysed by: xylosyltransferase, UDP-xylosyltransferase activity
Where:
  UDP-Xyl = UDP-alpha-D-xylose(2-)
  xylosyltransferase = any of Homologues of XGD like (LOC_Os06g46700), Homologues of XGD like (LOC_Os07g09050)
  Homologues of XGD like (LOC_Os06g46700) = any of GSCOC_T00031194001, GSCOC_T00029389001
  Homologues of XGD like (LOC_Os07g09050) = any of GSCOC_T00015768001, GSCOC_T00043022001, GSCOC_T00015762001, GSCOC_T00027564001

Genes (6): GSCOC_T00015762001, GSCOC_T00015768001, GSCOC_T00027564001, GSCOC_T00029389001, GSCOC_T00031194001, GSCOC_T00043022001

Pathway: Xylogalacturonan biosynthesis
Plant Reactome R-CCN-5655010; GO: xylogalacturonan metabolic process (GO:0010398)

Parent pathway: Carbohydrate metabolism